Gut microbiome atlas model msp_1021: Vitamin B6 metabolism
Organism: Clostridia bacterium CIM:MAG 232 (metagenomic species pangenome msp_1021)
4 reactions.
The model file names no subsystems; reactions are grouped by the subsystem or pathway that their identifiers have in BiGG, VMH, KEGG or MetaCyc, so a group may be only a fragment of its pathway.

- ATP + Pyridoxal → ADP + Pyridoxal phosphate in the cytosol. ATP:pyridoxal 5'-phosphotransferase (EC 2.7.1.35), no gene assigned.
- NADPH + H+ + Pyridoxal → NADP + Pyridoxol in the cytosol. Pyridoxine:NADP+ 4-oxidoreductase (EC 1.1.1.65), no gene assigned.
- 2-Oxoglutarate + 4-(Phosphonooxy)-threonine ⇌ L-Glutamate + 2-Oxo-3-hydroxy-4-phosphobutanoate in the cytosol. O-Phospho-4-hydroxy-L-threonine:2-oxoglutarate aminotransferase (EC 2.6.1.52), no gene assigned.
- H2O + 4-(Phosphonooxy)-threonine → Phosphate + H+ + 4-Hydroxy-L-threonine in the cytosol. O-Phospho-4-hydroxy-L-threonine phospho-lyase (adding water) (EC 4.2.3.1), no gene assigned.